# Sulfur metabolism - Streptomyces griseus
KEGG pathway sgr00920
Organism: Streptomyces griseus (Prokaryotes > Bacteria > Actinomycetota > Streptomyces)
Genes are placed on KEGG's reference pathway by orthology. The organism may not use every step.
Class: Metabolism > Energy metabolism

Sulfur is an essential element for life and the metabolism of organic sulfur compounds plays an important role in the global sulfur cycle. Sulfur occurs in various oxidation states ranging from +6 in sulfate to -2 in sulfide (H2S). Sulfate reduction can occur in both an energy consuming assimilatory pathway and an energy producing dissimilatory pathway. The assimilatory pathway, which is found in a wide range of organisms, produces reduced sulfur compounds for the biosynthesis of S-containing amino acids and does not lead to direct excretion of sulfide. In the dissimilatory pathway, which is restricted to obligatory anaerobic bacterial and archaeal lineages, sulfate (or sulfur) is the terminal electron acceptor of the respiratory chain producing large quantities of inorganic sulfide. Both pathways start from the activation of sulfate by reaction with ATP to form adenylyl sulfate (APS). In the assimilatory pathway APS is converted to 3'-phosphoadenylyl sulfate (PAPS) and then reduced to sulfite, and sulfite is further reduced to sulfide by the assimilatory sulfite reductase. In the dissimilatory pathway APS is directly reduced to sulfite, and sulfite is further reduced to sulfide by the dissimilatory sulfite reductase. The capacity for oxidation of sulfur is quite widespread among bacteria and archaea, comprising phototrophs and chemolithoautotrophs. The SOX (sulfur-oxidation) system is a well-known sulfur oxidation pathway and is found in both photosynthetic and non-photosynthetic sulfur-oxidizing bacteria. Green sulfur bacteria and purple sulfur bacteria carry out anoxygenic photosynthesis with reduced sulfur compounds such as sulfide and elemental sulfur, as well as thiosulfate (in some species with the SOX system), as the electron donor for photoautotrophic growth. In some chemolithoautotrophic sulfur oxidizers (such as Thiobacillus denitrificans), it has been suggested that dissimilatory sulfur reduction enzymes operate in the reverse direction, forming a sulfur oxidation pathway from sulfite to APS and then to sulfate.

## Assimilatory sulfate reduction, sulfate => H2S (module M00176, complete in this genome)
1) Sulfate <=> Adenylyl sulfate. ATP + Sulfate <=> Diphosphate + Adenylyl sulfate (R00529, EC 2.7.7.4). Catalysed by sulfate adenylyltransferase subunit 1: SGR_1396; sulfate adenylyltransferase subunit 2: SGR_1395.
2) Adenylyl sulfate => 3'-Phosphoadenylyl sulfate. ATP + Adenylyl sulfate <=> ADP + 3'-Phosphoadenylyl sulfate (R00509, EC 2.7.1.25). Catalysed by adenylylsulfate kinase: SGR_1394.
3) 3'-Phosphoadenylyl sulfate => Sulfite. Thioredoxin + 3'-Phosphoadenylyl sulfate <=> Thioredoxin disulfide + Sulfite + Adenosine 3',5'-bisphosphate (R02021, EC 1.8.4.8). Catalysed by phosphoadenosine phosphosulfate reductase: SGR_1393.
4) Sulfite <=> Hydrogen sulfide. Hydrogen sulfide + 3 NADP+ + 3 H2O <=> Sulfite + 3 NADPH + 3 H+ (R00858, EC 1.8.1.2). Catalysed by sulfite reductase (NADPH) flavoprotein alpha-component: SGR_6233. Alternatively: Hydrogen sulfide + 6 Oxidized ferredoxin + 3 H2O <=> Sulfite + 6 Reduced ferredoxin + 6 H+ (R00859, EC 1.8.7.1). Catalysed by sulfite reductase (ferredoxin): SGR_1391.

## Further reactions
- O-Succinyl-L-homoserine + Hydrogen sulfide => Succinate + L-Homocysteine. O-Succinyl-L-homoserine + Hydrogen sulfide <=> L-Homocysteine + Succinate (R01288, EC 2.5.1.48). Catalysed by cystathionine gamma-synthase: SGR_2579.
- Thiosulfate => Sulfite. Thiosulfate + Cyanide ion <=> Sulfite + Thiocyanate (R01931, EC 2.8.1.1). Catalysed by thiosulfate/3-mercaptopyruvate sulfurtransferase: SGR_1678, SGR_3965.
- L-Homoserine => O-Succinyl-L-homoserine. Succinyl-CoA + L-Homoserine <=> CoA + O-Succinyl-L-homoserine (R01777, EC 2.3.1.46). Catalysed by homoserine O-acetyltransferase/O-succinyltransferase: SGR_6646.
- Taurine => Sulfite. Taurine + 2-Oxoglutarate + Oxygen <=> Sulfite + Aminoacetaldehyde + Succinate + CO2 (R05320, EC 1.14.11.17). Catalysed by taurine dioxygenase: SGR_2991.
- Alkanesulfonate => Sulfite. Alkanesulfonate + Reduced FMN + Oxygen <=> Aldehyde + FMN + Sulfite + H2O (R07210, EC 1.14.14.5). Catalysed by FMN reductase: SGR_3807; alkanesulfonate monooxygenase: SGR_1011, SGR_6333.
- Methanesulfonic acid => Sulfite. Methanesulfonic acid + Reduced FMN + Oxygen <=> FMN + Sulfite + H2O + Formaldehyde (R10206, EC 1.14.14.34, 1.14.14.5). Catalysed by FMN reductase: SGR_3807; alkanesulfonate monooxygenase: SGR_1011, SGR_6333.

## Other genes on the map
- SGR_2993: putative ABC transporter substrate-binding protein [K15551]
- SGR_2994: putative ABC transporter permease protein [K15552]
- SGR_2992: putative ABC transporter ATP-binding protein [K10831; EC 7.6.2.7]
- SGR_1012: putative sulfonate ABC transporter substrate-binding protein [K15553]
- SGR_1015: putative ABC transporter substrate-binding protein [K15553]
- SGR_1397: putative ABC-type sulfate transporter substrate-binding protein [K15553]
- SGR_6334: putative sulfonate-binding protein precursor [K15553]
- SGR_1014: putative sulfonate ABC transporter permease protein [K15554]
- SGR_1399: putative ABC-type sulfate transporter permease protein [K15554]
- SGR_6336: putative ABC transporter permease protein [K15554]
- SGR_1013: putative sulfonate ABC transporter ATP-binding protein [K15555; EC 7.6.2.14]
- SGR_1398: putative ABC-type sulfate transporter ATP-binding protein [K15555; EC 7.6.2.14]
- SGR_6335: putative ABC transporter ATP-binding protein [K15555; EC 7.6.2.14]

## Modules complete in this genome
- Assimilatory sulfate reduction, sulfate => H2S (M00176)
